External stimuli response > temperature > cold response > ICE-CBF cold acclimation transcriptional cascade > transcription factor (CBF/DREB1)
Durio zibethinus, MapMan bin assignment (PLAZA 5.0)

Identifier: 26.4.3.4.2
Parent bin: External stimuli response > temperature > cold response > ICE-CBF cold acclimation transcriptional cascade

Genes assigned to this bin (4):
Duzib068G0589, Duzib084G0666, Duzib068G0758, Duzib205G1937
